One subsystem of EMBL GEMs Pararhodospirillum photometricum DSM 122, a genome-scale metabolic model of Pararhodospirillum photometricum DSM 122: 5 reactions and 2 genes.
The model file names no subsystems; reactions are grouped by the subsystem or pathway that their identifiers have in BiGG, VMH, KEGG or MetaCyc, so a group may be only a fragment of its pathway.

1. Methylglyoxal synthase, EC 4.2.3.3
   Dihydroxyacetone phosphate => Methylglyoxal + Phosphate  (cytosol)
   Genes: none (spontaneous)

2. Aldose reductase (methylglyoxal), EC 1.1.1.-
   H+ + Methylglyoxal + NADPH => Acetol + NADP+  (cytosol)

3. D-Lactaldehyde:NAD+ 1-oxidoreductase, EC 1.1.1.79
   H+ + Methylglyoxal + NADH => D-Lactaldehyde + NAD+  (cytosol)
   Genes: WP_041795873.1

4. L-Lactaldehyde:NADP+ 1-oxidoreductase, EC 1.2.1.49
   H+ + Methylglyoxal + NADPH => L-Lactaldehyde + NADP+  (cytosol)

5. Lactoylglutathione lyase, EC 4.4.1.5
   Reduced glutathione + Methylglyoxal => (R)-S-Lactoylglutathione  (cytosol)
   Genes: WP_014414594.1

Genes: WP_041795873.1, WP_014414594.1

Subsystem: Methylglyoxal Metabolism